Trehalose biosynthesis I

Organism: Eucalyptus grandis
Source: Plant Reactome R-EGR-1119516; GO: trehalose biosynthetic process (GO:0005992)

Inferred computationally, by protein orthology, from the curated rice pathway; names of forms and residue numbers follow that pathway's proteins.

Part of: Carbohydrate metabolism

Steps in order:

Reaction 1: alpha,alpha-trehalose-phosphate synthase (UDP-forming)
G6P + UDP-Glc -> UDP + αα-T6P + H+
Location: cytosol
Catalyst: alpha,alpha-trehalose-phosphate synthase (UDP-forming), alpha,alpha-trehalose-phosphate synthase (UDP-forming) activity (EC 2.4.1.15)
Where:
  G6P = alpha-D-glucose 6-phosphate(2-)
  UDP-Glc = UDP-alpha-D-glucose(2-)
  αα-T6P = alpha,alpha-trehalose 6-phosphate
  alpha,alpha-trehalose-phosphate synthase (UDP-forming) = any of LOC104433050, LOC104450066, Homologues of trehalose-6-phosphate synthase (LOC_OS09G20990.1), LOC104435989
  Homologues of trehalose-6-phosphate synthase (LOC_OS09G20990.1) = any of EUGRSUZ_G02474, LOC104434071, LOC104418467
Leads to: step 2

Reaction 2: Trehalose-phosphatase
αα-T6P + H2O -> alpha,alpha'-trehalose + Pi
Location: cytosol
Catalyst: LOC104449681, trehalose-phosphatase activity (EC 3.1.3.12)

Members (7): EUGRSUZ_G02474, LOC104418467, LOC104433050, LOC104434071, LOC104435989, LOC104449681, LOC104450066